# Protein biosynthesis > organelle machinery > mitochondrial ribosome > small ribosomal subunit proteome

Organism: Anthoceros agrestis
Source: MapMan bin assignment (PLAZA 5.0)

Protein biosynthesis > organelle machinery > mitochondrial ribosome > small ribosomal subunit proteome > component mtRPS2 (1):
AagrBONN_evm.TU.Sc2ySwM_228.194

Protein biosynthesis > organelle machinery > mitochondrial ribosome > small ribosomal subunit proteome > component mtRPS12 (1):
- AagrBONN_evm.TU.Sc2ySwM_344.1250

Protein biosynthesis > organelle machinery > mitochondrial ribosome > small ribosomal subunit proteome > component mtRPS13 or psRPS13 (1):
- AagrBONN_evm.TU.Sc2ySwM_362.140

Protein biosynthesis > organelle machinery > mitochondrial ribosome > small ribosomal subunit proteome > component mtRPS16 (1):
- AagrBONN_evm.TU.Sc2ySwM_228.1093

Protein biosynthesis > organelle machinery > mitochondrial ribosome > small ribosomal subunit proteome > component mtRPS17 (1):
AagrBONN_evm.TU.Sc2ySwM_362.494

Protein biosynthesis > organelle machinery > mitochondrial ribosome > small ribosomal subunit proteome > component mtRPS18 (1):
AagrBONN_evm.TU.Sc2ySwM_362.942

Protein biosynthesis > organelle machinery > mitochondrial ribosome > small ribosomal subunit proteome > component mtRPS19 (2):
AagrBONN_evm.TU.Sc2ySwM_117.3450 AagrBONN_evm.TU.Sc2ySwM_228.180

Protein biosynthesis > organelle machinery > mitochondrial ribosome > small ribosomal subunit proteome > component mtRPS21 or psRPS21 (2):
AagrBONN_evm.TU.Sc2ySwM_344.1902, AagrBONN_evm.TU.Sc2ySwM_228.1446

Protein biosynthesis > organelle machinery > mitochondrial ribosome > small ribosomal subunit proteome > component mtRPS5 (1):
AagrBONN_evm.TU.Sc2ySwM_228.993

Protein biosynthesis > organelle machinery > mitochondrial ribosome > small ribosomal subunit proteome > component mtRPS6 (1):
- AagrBONN_evm.TU.Sc2ySwM_117.2919

Protein biosynthesis > organelle machinery > mitochondrial ribosome > small ribosomal subunit proteome > component mtRPS9 (1):
AagrBONN_evm.TU.Sc2ySwM_362.593

Protein biosynthesis > organelle machinery > mitochondrial ribosome > small ribosomal subunit proteome > component mtRPS10 (2):
AagrBONN_evm.TU.Sc2ySwM_117.1321, AagrBONN_evm.TU.Sc2ySwM_368.972

Protein biosynthesis > organelle machinery > mitochondrial ribosome > small ribosomal subunit proteome > component mtRPS11 (1):
- AagrBONN_evm.TU.Sc2ySwM_340.30

Identifier: 17.7.1.2
Parent bin: Protein biosynthesis > organelle machinery > mitochondrial ribosome
Child terms with annotated genes: Protein biosynthesis > organelle machinery > mitochondrial ribosome > small ribosomal subunit proteome > component mtRPS2 (1); Protein biosynthesis > organelle machinery > mitochondrial ribosome > small ribosomal subunit proteome > component mtRPS12 (1); Protein biosynthesis > organelle machinery > mitochondrial ribosome > small ribosomal subunit proteome > component mtRPS13 or psRPS13 (1); Protein biosynthesis > organelle machinery > mitochondrial ribosome > small ribosomal subunit proteome > component mtRPS16 (1); Protein biosynthesis > organelle machinery > mitochondrial ribosome > small ribosomal subunit proteome > component mtRPS17 (1); Protein biosynthesis > organelle machinery > mitochondrial ribosome > small ribosomal subunit proteome > component mtRPS18 (1); Protein biosynthesis > organelle machinery > mitochondrial ribosome > small ribosomal subunit proteome > component mtRPS19 (2); Protein biosynthesis > organelle machinery > mitochondrial ribosome > small ribosomal subunit proteome > component mtRPS21 or psRPS21 (2); Protein biosynthesis > organelle machinery > mitochondrial ribosome > small ribosomal subunit proteome > component mtRPS5 (1); Protein biosynthesis > organelle machinery > mitochondrial ribosome > small ribosomal subunit proteome > component mtRPS6 (1); Protein biosynthesis > organelle machinery > mitochondrial ribosome > small ribosomal subunit proteome > component mtRPS9 (1); Protein biosynthesis > organelle machinery > mitochondrial ribosome > small ribosomal subunit proteome > component mtRPS10 (2); Protein biosynthesis > organelle machinery > mitochondrial ribosome > small ribosomal subunit proteome > component mtRPS11 (1)
